Organism: Olea europaea
Source: MapMan bin assignment (PLAZA 5.0)

Genes assigned to this bin (2):
- Oeu002957.1
- Oeu055643.1

MapMan bin: Amino acid metabolism > biosynthesis > aspartate family > aspartate-derived amino acids > methionine > salvage pathway > methylthioadenosine nucleosidase (MTN)
Identifier: 4.1.2.2.6.4.1
Parent bin: Amino acid metabolism > biosynthesis > aspartate family > aspartate-derived amino acids > methionine > salvage pathway
